One subsystem of AGORA2 Campylobacter fetus subsp venerealis NCTC 10354, a genome-scale metabolic model of Campylobacter fetus subsp venerealis NCTC 10354, version 2.01: 18 reactions and 3 genes.

reaction | equation | compartment | EC | gene rule | PMID
Hydrolysis of L-alanyl-L-aspartate | L-alanyl-L-aspartate + Water ⇌ L-alanine + L-aspartate | cytosol | 3.4.11.23 | CFV354_RS00580 or CFV354_RS06115 or CFV354_RS08110 | -
Hydrolysis of L-alanyl-L-glutamine | L-alanyl-L-glutamine + Water ⇌ L-alanine + L-glutamine | cytosol | 3.4.11.23 | CFV354_RS00580 or CFV354_RS06115 or CFV354_RS08110 | -
Hydrolysis of L-alanyl-L-glutamate | L-alanyl-L-glutamate + Water ⇌ L-alanine + L-glutamate | cytosol | 3.4.11.23 | CFV354_RS00580 or CFV354_RS06115 or CFV354_RS08110 | -
Hydrolysis of L-alanylglycine | L-alanylglycine + Water ⇌ L-alanine + Glycine | cytosol | 3.4.11.23 | CFV354_RS00580 or CFV354_RS06115 or CFV354_RS08110 | -
Hydrolysis of L-alanyl-L-histidine | L-alanyl-L-histidine + Water ⇌ L-alanine + L-histidine | cytosol | 3.4.11.23 | CFV354_RS00580 or CFV354_RS06115 or CFV354_RS08110 | -
Hydrolysis of L-alanyl-L-leucine | L-alanyl-L-leucine + Water ⇌ L-alanine + L-leucine | cytosol | 3.4.11.23 | CFV354_RS00580 or CFV354_RS06115 or CFV354_RS08110 | -
Hydrolysis of L-alanyl-L-threonine | L-alanyl-L-threonine + Water ⇌ L-alanine + L-threonine | cytosol | 3.4.11.23 | CFV354_RS00580 or CFV354_RS06115 or CFV354_RS08110 | -
Hydrolysis of L-methionyl-L-alanine | Water + L-methionyl-L-alanine ⇌ L-alanine + L-methionine | cytosol | 3.4.11.23 | CFV354_RS00580 or CFV354_RS06115 or CFV354_RS08110 | -
Hydrolysis of Glycyl-L-methionine | Glycyl-L-methionine + Water ⇌ Glycine + L-methionine | cytosol | 3.4.11.23 | CFV354_RS00580 or CFV354_RS06115 or CFV354_RS08110 | -
Hydrolysis of Glycyl-L-asparagine | Glycyl-L-asparagine + Water ⇌ L-asparagine + Glycine | cytosol | 3.4.11.23 | CFV354_RS00580 or CFV354_RS06115 or CFV354_RS08110 | -
Hydrolysis of Glycyl-L-aspartate | Glycyl-L-aspartate + Water ⇌ L-aspartate + Glycine | cytosol | 3.4.11.23 | CFV354_RS00580 or CFV354_RS06115 or CFV354_RS08110 | -
Hydrolysis of Glycyl-L-glutamine | Glycyl-L-glutamine + Water ⇌ L-glutamine + Glycine | cytosol | 3.4.11.23 | CFV354_RS00580 or CFV354_RS06115 or CFV354_RS08110 | -
Hydrolysis of Glycyl-L-glutamate | Glycyl-L-glutamate + Water ⇌ L-glutamate + Glycine | cytosol | 3.4.11.23 | CFV354_RS00580 or CFV354_RS06115 or CFV354_RS08110 | -
Hydrolysis of Glycylleucine | Glycylleucine + Water ⇌ Glycine + L-leucine | cytosol | 3.4.11.2 | CFV354_RS00580 or CFV354_RS06115 or CFV354_RS08110 | -
Hydrolysis of Glycylphenylalanine | Glycylphenylalanine + Water ⇌ Glycine + L-phenylalanine | cytosol | 3.4.11.2 | CFV354_RS00580 or CFV354_RS06115 or CFV354_RS08110 | -
Hydrolysis of Prolylglycine | Glycylproline + Water ⇌ Glycine + L-proline | cytosol | 3.4.13.18 | CFV354_RS00580 or CFV354_RS06115 or CFV354_RS08110 | -
Hydrolysis of Glycyl-L-tyrosine | Glycyl-L-tyrosine + Water ⇌ Glycine + L-tyrosine | cytosol | 3.4.11.23 | CFV354_RS00580 or CFV354_RS06115 or CFV354_RS08110 | -
Gly-Cys aminopeptidase | Gly-Cys + Water → L-cysteine + Glycine | cytosol | - | CFV354_RS00580 or CFV354_RS06115 or CFV354_RS08110 | -

Subsystem: Peptide metabolism